L-phenylalanine degradation in Lates calcarifer

Class: Amino-acid degradation. Proteins placed by automatic annotation (unreviewed entries).

Sub-pathway: acetoacetate and fumarate from L-phenylalanine
Step 1 of 6: phenylalanine 4-monooxygenase (EC 1.14.16.1). Genes: PAH (A0A4W6G2E6)
  (6R)-L-erythro-5,6,7,8-tetrahydrobiopterin + L-phenylalanine + O2 = (4aS,6R)-4a-hydroxy-L-erythro-5,6,7,8-tetrahydrobiopterin + L-tyrosine [RHEA:20273]
Step 2 of 6: tyrosine transaminase (EC 2.6.1.5); aromatic-amino-acid transaminase (EC 2.6.1.57). Genes: TAT (A0A4W6EVN3)
  L-tyrosine + 2-oxoglutarate = 3-(4-hydroxyphenyl)pyruvate + L-glutamate [RHEA:15093]
Step 4 of 6: homogentisate 1,2-dioxygenase (EC 1.13.11.5). Genes: HGD (A0A4W6F8I5)
  homogentisate + O2 = 4-maleylacetoacetate + H(+) [RHEA:15449]
Step 5 of 6: maleylacetoacetate isomerase (EC 5.2.1.2); glutathione transferase (EC 2.5.1.18). Genes: GSTZ1 (A0A4W6F1F1)
  4-maleylacetoacetate = 4-fumarylacetoacetate [RHEA:14817]
  RX + glutathione = an S-substituted glutathione + a halide anion + H(+) [RHEA:16437]
Step 6 of 6: fumarylacetoacetase (EC 3.7.1.2). Genes: FAH (A0A4W6D2N7)
  4-fumarylacetoacetate + H2O = acetoacetate + fumarate + H(+) [RHEA:10244]

Not placed at a step:
Other members. Genes: HGD (A0A4W6C8X9)
